MapMan bin: RNA biosynthesis > RNA polymerase II-dependent transcription > transcription initiation > SNAP snRNA transcription factor complex
Species: Glycine max
Database: MapMan bin assignment (PLAZA 5.0)
Identifier: 15.3.3.7
Parent bin: RNA biosynthesis > RNA polymerase II-dependent transcription > transcription initiation
Child terms with annotated genes: RNA biosynthesis > RNA polymerase II-dependent transcription > transcription initiation > SNAP snRNA transcription factor complex > component SNAPC1 (1); RNA biosynthesis > RNA polymerase II-dependent transcription > transcription initiation > SNAP snRNA transcription factor complex > component SNAPC3/SRD2 (1); RNA biosynthesis > RNA polymerase II-dependent transcription > transcription initiation > SNAP snRNA transcription factor complex > component SNAPC4 (2)

RNA biosynthesis > RNA polymerase II-dependent transcription > transcription initiation > SNAP snRNA transcription factor complex > component SNAPC1 (1):
- LOC100811149 (uncharacterized LOC100811149)

RNA biosynthesis > RNA polymerase II-dependent transcription > transcription initiation > SNAP snRNA transcription factor complex > component SNAPC3/SRD2 (1):
LOC100802470

RNA biosynthesis > RNA polymerase II-dependent transcription > transcription initiation > SNAP snRNA transcription factor complex > component SNAPC4 (2):
- LOC778073 (uncharacterized LOC778073)
- LOC100818474 (uncharacterized LOC100818474)
